ABC transporters - Mesorhizobium loti NZP2037
KEGG pathway mln02010
Organism: Mesorhizobium loti NZP2037 (Prokaryotes > Bacteria > Alphaproteobacteria > Mesorhizobium)
Genes are placed on KEGG's reference pathway by orthology. The organism may not use every step.
Class: Environmental Information Processing > Membrane transport

Interactions and regulation (reference wiring, genes placed by orthology)
- Sulfate/Thiosulfate is linked to the complex of A9174_17985 [cysA] + A9174_17990 [cysW] + A9174_17995 [cysU] + A9174_17970 [cysP] (relation type not given).
- Orthophosphate is linked to the complex of A9174_07130 [pstB] + A9174_07125 [pstA] + A9174_07120 [pstC] + A9174_07115 [pstS] (relation type not given).
- Orthophosphoric monoester is linked to the complex of A9174_08660 [phnC] + A9174_08645 [phnE]/A9174_08650 [phnE] + A9174_08655 [phnD]/A9174_33610 [phnD] (relation type not given).
- Lipopolysaccharide is linked to the complex of A9174_28185 [wzt] + A9174_28180 [wzm] (relation type not given).
- Taurine is linked to the complex of tauB/A9174_10745 [tauB] + A9174_04275 [tauC]/A9174_10750 [tauC] + A9174_04285 [tauA]/A9174_10740 [tauA] (relation type not given).
- Alkanesulfonate is linked to the complex of A9174_26660 [ssuB] + A9174_26655 [ssuC] + A9174_26665 [ssuA] (relation type not given).
- Lipo-oligosaccharide is linked to the complex of A9174_31175 [nodI] + A9174_31170 [nodJ] (relation type not given).
- Spermidine/Putrescine is linked to the complex of A9174_05455 [potA] group (A9174_05455 [potA], A9174_07310 [potA], A9174_10285 [potA], A9174_16690 [potA], A9174_17735 [potA], A9174_23835 [potA], A9174_28855 [potA], A9174_29690 [potA]) + A9174_05465 [potB] group (A9174_05465 [potB], A9174_07320 [potB], A9174_10290 [potB], A9174_16705 [potB], A9174_17725 [potB], A9174_23825 [potB], A9174_28875 [potB], A9174_29695 [potB]) + A9174_05460 [potC] group (A9174_05460 [potC], A9174_07315 [potC], A9174_10295 [potC], A9174_16700 [potC], A9174_17730 [potC], A9174_23830 [potC], A9174_28870 [potC], A9174_29700 [potC]) + A9174_05470 [potD] group (A9174_05470 [potD], A9174_07295 [potD], A9174_07300 [potD], A9174_10300 [potD], A9174_16695 [potD], A9174_17720 [potD], A9174_23820 [potD], A9174_23855 [potD], A9174_28865 [potD]) (relation type not given).
- Thiamine is linked to the complex of A9174_06535 [thiQ] + A9174_06530 [thiP] + A9174_06525 [thiB] (relation type not given).
- Fe3+ is linked to the complex of A9174_07485 [afuC]/A9174_08045 [afuC] + A9174_07480 [afuB]/A9174_08050 [afuB] + A9174_07475 [afuA]/A9174_08055 [afuA] (relation type not given).
- Molybdate is linked to the complex of A9174_18775 [modC] + A9174_18770 [modB] + A9174_18765 [modA] (relation type not given).
- L-Cystine is linked to the complex of A9174_06565 [tcyC] + A9174_06560 [tcyB] + A9174_06555 [tcyA] (relation type not given).
- L-Amino acid is linked to the complex of glnQ/A9174_26455 [aapP] + A9174_26460 [aapM] + A9174_26465 [aapQ] + A9174_26470 [aapJ] (relation type not given).
- Lipoprotein is linked to the complex of A9174_19265 [lolD] + A9174_19260 [lolC_E_F] (relation type not given).
- Putrescine is linked to the complex of A9174_13065 [potI] + A9174_13055 [potG] + A9174_13050 [potF] + A9174_13060 [potH] (relation type not given).
- Lipopolysaccharide is linked to the complex of A9174_09055 [lptB] + A9174_26965 [lptG] + A9174_26960 [lptF] (relation type not given).
- Heme is linked to the complex of A9174_04935 [ccmA] + A9174_04940 [ccmB] + A9174_25750 [ccmC] (relation type not given).
- Maltose/Maltodextrin is linked to A9174_02780 [malK] group (A9174_02780 [malK], A9174_03415 [malK], A9174_10775 [malK], A9174_01095 [msmX], A9174_01100 [msmX], A9174_02805 [msmX], A9174_05610 [msmX], A9174_07380 [msmX], A9174_07630 [msmX], A9174_08530 [msmX], A9174_08550 [msmX], A9174_08800 [msmX], A9174_09630 [msmX], A9174_13125 [msmX], A9174_13715 [msmX], A9174_15525 [msmX], A9174_17825 [msmX], A9174_21585 [msmX], A9174_25040 [msmX], A9174_29280 [msmX], A9174_29285 [msmX], A9174_29340 [msmX], A9174_29495 [msmX], A9174_29890 [msmX], A9174_30100 [msmX], A9174_33865 [msmX]) (relation type not given).
- Betaine/Choline/L-Proline is linked to the complex of A9174_11270 [proV]/A9174_29035 [proV] + A9174_11265 [proW]/A9174_29040 [proW] + A9174_11260 [proX]/A9174_26395 [proX]/A9174_29030 [proX] (relation type not given).
- Betaine/Choline/L-Proline is linked to the complex of A9174_25355 [opuA] + A9174_25350 [opuBD]/A9174_25360 [opuBD] + A9174_25365 [opuC] (relation type not given).
- Galactose oligosaccharide/Cyclomaltodextrin/Maltodextrin is linked to A9174_02780 [malK] group (relation type not given).
- L-Valine/L-Leucine/L-Isoleucine is linked to the complex of A9174_01415 [livF] group (A9174_01415 [livF], A9174_02910 [livF], A9174_03305 [livF], A9174_06140 [livF], A9174_13445 [livF], A9174_13595 [livF], A9174_15440 [livF], A9174_15480 [livF], A9174_19585 [livF], A9174_29635 [livF], A9174_29745 [livF], A9174_30385 [livF]) + A9174_19580 [livG] group (A9174_19580 [livG], A9174_01435 [livG], A9174_02905 [livG], A9174_03310 [livG], A9174_06135 [livG], A9174_13440 [livG], A9174_13600 [livG], A9174_15435 [livG], A9174_15475 [livG], A9174_29630 [livG], A9174_29740 [livG], A9174_30390 [livG]) + A9174_01425 [livM] group (A9174_01425 [livM], A9174_02900 [livM], A9174_03295 [livM], A9174_06130 [livM], A9174_13455 [livM], A9174_13585 [livM], A9174_15450 [livM], A9174_15490 [livM], A9174_29645 [livM], A9174_29755 [livM], A9174_30395 [livM]) + A9174_01430 [livH] group (A9174_01430 [livH], A9174_01635 [livH], A9174_02895 [livH], A9174_03300 [livH], A9174_06125 [livH], A9174_13450 [livH], A9174_13590 [livH], A9174_15445 [livH], A9174_15485 [livH], A9174_19575 [livH], A9174_29640 [livH], A9174_29750 [livH], A9174_30400 [livH]) + A9174_01420 [livK] group (A9174_01420 [livK], A9174_02890 [livK], A9174_03315 [livK], A9174_06150 [livK], A9174_13435 [livK], A9174_13580 [livK], A9174_15430 [livK], A9174_15470 [livK], A9174_19570 [livK], A9174_24465 [livK], A9174_27530 [livK], A9174_29625 [livK], A9174_29710 [livK], A9174_30405 [livK]) (relation type not given).
- Melibiose/Raffinose/Isomaltotriose is linked to the complex of A9174_01095 [msmX] group (A9174_01095 [msmX], A9174_01100 [msmX], A9174_02805 [msmX], A9174_05610 [msmX], A9174_07380 [msmX], A9174_07630 [msmX], A9174_08530 [msmX], A9174_08550 [msmX], A9174_08800 [msmX], A9174_09630 [msmX], A9174_13125 [msmX], A9174_13715 [msmX], A9174_15525 [msmX], A9174_17825 [msmX], A9174_21585 [msmX], A9174_25040 [msmX], A9174_29280 [msmX], A9174_29285 [msmX], A9174_29340 [msmX], A9174_29495 [msmX], A9174_29890 [msmX], A9174_30100 [msmX], A9174_33865 [msmX]) + A9174_03425 [msmG]/A9174_13115 [msmG]/A9174_29560 [msmG] + A9174_03430 [msmF]/A9174_13110 [msmF]/A9174_29565 [msmF] + A9174_03435 [msmE]/A9174_13105 [msmE]/A9174_29570 [msmE] (relation type not given).
- Lactose/L-Arabinose is linked to the complex of A9174_12590 [lacK] + A9174_12585 [lacG] + A9174_12580 [lacF] + A9174_12575 [lacE] (relation type not given).
- Mannitol/D-Sorbitol is linked to the complex of A9174_02780 [malK] group + A9174_02775 [smoG] + A9174_02770 [smoF] + A9174_02765 [smoE] (relation type not given).
- D-Methionine is linked to the complex of A9174_03350 [metN] + A9174_03355 [metI] + A9174_03345 [metQ] (relation type not given).
- Urea is linked to the complex of A9174_21950 [urtE]/A9174_29815 [urtE] + A9174_21945 [urtD]/A9174_29810 [urtD] + A9174_21940 [urtC]/A9174_29805 [urtC] + A9174_21935 [urtB]/A9174_29800 [urtB] + A9174_16785 [urtA]/A9174_21930 [urtA]/A9174_29820 [urtA] (relation type not given).
- Sucrose/Maltose/alpha,alpha-Trehalose is linked to the complex of A9174_01910 [aglE] + A9174_01930 [aglK] group (A9174_01930 [aglK], A9174_01095 [msmX], A9174_01100 [msmX], A9174_02805 [msmX], A9174_05610 [msmX], A9174_07380 [msmX], A9174_07630 [msmX], A9174_08530 [msmX], A9174_08550 [msmX], A9174_08800 [msmX], A9174_09630 [msmX], A9174_13125 [msmX], A9174_13715 [msmX], A9174_15525 [msmX], A9174_17825 [msmX], A9174_21585 [msmX], A9174_25040 [msmX], A9174_29280 [msmX], A9174_29285 [msmX], A9174_29340 [msmX], A9174_29495 [msmX], A9174_29890 [msmX], A9174_30100 [msmX], A9174_33865 [msmX]) + A9174_01920 [aglG] + A9174_01915 [aglF] (relation type not given).
- Oligopeptide is linked to the complex of A9174_28030 [oppF] + A9174_28035 [oppC] + A9174_28040 [oppB] + A9174_28045 [oppA] (relation type not given).
- Dipeptide/Heme/5-Aminolevulinate is linked to the complex of A9174_00490 [dppF]/A9174_00560 [dppF]/A9174_34120 [dppF] + A9174_00485 [dppD]/A9174_34115 [dppD] + A9174_00480 [dppC]/A9174_00570 [dppC]/A9174_34110 [dppC] + A9174_00475 [dppB]/A9174_00575 [dppB]/A9174_34105 [dppB] + A9174_00470 [dppA]/A9174_00580 [dppA]/A9174_34100 [dppA] (relation type not given).
- alpha,alpha-Trehalose/Maltose is linked to A9174_02780 [malK]/A9174_03415 [malK]/A9174_10775 [malK] (relation type not given).
- Cellobiose is linked to A9174_01095 [msmX] group (relation type not given).
- alpha-1,5-L-Arabinobiose/alpha-1,5-L-Arabinotriose/alpha-1,5-L-Arabinotetraose is linked to A9174_01095 [msmX] group (relation type not given).
- Chitobiose is linked to A9174_01095 [msmX] group (relation type not given).
- Phospholipid is linked to the complex of A9174_21775 [mlaF] + A9174_21770 [mlaE] + A9174_21780 [mlaD] (relation type not given).
- D-Glucose/D-Mannose is linked to the complex of A9174_01095 [msmX] group + A9174_08795 [gtsC]/A9174_09635 [gtsC] + A9174_08790 [gtsB]/A9174_09640 [gtsB] + A9174_08785 [gtsA]/A9174_09645 [gtsA] (relation type not given).
- Adenosine/Inosine/Uridine is linked to the complex of A9174_05515 [bmpA] group (A9174_05515 [bmpA], A9174_09290 [bmpA], A9174_14070 [bmpA], A9174_22995 [bmpA]) + A9174_05530 [nupC] group (A9174_05530 [nupC], A9174_09265 [nupC], A9174_14085 [nupC], A9174_22990 [nupC]) + A9174_05520 [nupA] group (A9174_05520 [nupA], A9174_09275 [nupA], A9174_14075 [nupA], A9174_22980 [nupA]) + A9174_05525 [nupB] group (A9174_05525 [nupB], A9174_09270 [nupB], A9174_14080 [nupB], A9174_22985 [nupB]) (relation type not given).
- L-Arabinose is linked to the complex of A9174_13650 [araG] + A9174_13645 [araH] + A9174_13655 [araF] (relation type not given).
- D-Xylose is linked to the complex of A9174_07160 [xylG] + A9174_07155 [xylH] + A9174_07150 [xylF] (relation type not given).
- AI-2/D-Ribose/D-Xylose is linked to the complex of A9174_02480 [rbsA] group (A9174_02480 [rbsA], A9174_02555 [rbsA], A9174_02600 [rbsA], A9174_05410 [rbsA], A9174_07580 [rbsA], A9174_08470 [rbsA], A9174_08730 [rbsA], A9174_15610 [rbsA], A9174_17005 [rbsA], A9174_17155 [rbsA], A9174_17945 [rbsA], A9174_21005 [rbsA], A9174_24835 [rbsA], A9174_26220 [rbsA], A9174_27725 [rbsA], A9174_30335 [rbsA], A9174_30420 [rbsA], A9174_30455 [rbsA], A9174_30470 [rbsA], A9174_30515 [rbsA], A9174_35190 [rbsA]) + A9174_02470 [rbsC] group (A9174_02470 [rbsC], A9174_02475 [rbsC], A9174_02545 [rbsC], A9174_02595 [rbsC], A9174_05415 [rbsC], A9174_05420 [rbsC], A9174_07585 [rbsC], A9174_08465 [rbsC], A9174_08725 [rbsC], A9174_13180 [rbsC], A9174_13185 [rbsC], A9174_15615 [rbsC], A9174_17010 [rbsC], A9174_17145 [rbsC], A9174_17150 [rbsC], A9174_17790 [rbsC], A9174_17800 [rbsC], A9174_17890 [rbsC], A9174_17950 [rbsC], A9174_17955 [rbsC], A9174_21010 [rbsC], A9174_24845 [rbsC], A9174_26215 [rbsC], A9174_27730 [rbsC], A9174_30330 [rbsC], A9174_30340 [rbsC], A9174_30415 [rbsC], A9174_30460 [rbsC], A9174_30475 [rbsC], A9174_30480 [rbsC], A9174_30505 [rbsC], A9174_30510 [rbsC], A9174_35195 [rbsC]) + A9174_02485 [rbsB] group (A9174_02485 [rbsB], A9174_02490 [rbsB], A9174_02550 [rbsB], A9174_02605 [rbsB], A9174_05405 [rbsB], A9174_07590 [rbsB], A9174_08460 [rbsB], A9174_08735 [rbsB], A9174_13190 [rbsB], A9174_15620 [rbsB], A9174_17015 [rbsB], A9174_17160 [rbsB], A9174_17795 [rbsB], A9174_17900 [rbsB], A9174_17940 [rbsB], A9174_21000 [rbsB], A9174_24840 [rbsB], A9174_26210 [rbsB], A9174_27720 [rbsB], A9174_30325 [rbsB], A9174_30450 [rbsB], A9174_30465 [rbsB], A9174_30520 [rbsB], A9174_35170 [rbsB], A9174_35185 [rbsB], A9174_35265 [rbsB]) (relation type not given).
- Biotin is linked to A9174_28260 [bioY]/A9174_28690 [bioY] (relation type not given).
- D-Fructose is linked to the complex of A9174_28100 [frcA] + A9174_28105 [frcC] + A9174_28110 [frcB] (relation type not given).
- D-Rhamnose is linked to the complex of A9174_33155 [rhaT] + A9174_33165 [rhaQ] + A9174_33160 [rhaP] + A9174_33150 [rhaS] (relation type not given).
- Erythritol is linked to the complex of A9174_13160 [eryE]/A9174_18800 [eryE] + A9174_13155 [eryF]/A9174_18795 [eryF] + A9174_13170 [eryG]/A9174_18790 [eryG] (relation type not given).
- Biotin is linked to A9174_28260 [bioY]/A9174_28690 [bioY] (relation type not given).
- sn-Glycerol 3-phosphate is linked to the complex of A9174_08035 [ugpC] + A9174_08030 [ugpE] + A9174_08025 [ugpA] + A9174_08020 [ugpB] (relation type not given).
- myo-Inositol is linked to the complex of A9174_16240 [iatA]/A9174_02375 [inositol transport system ATP-binding protein]/A9174_10590 [inositol transport system ATP-binding protein] + A9174_16245 [iatP]/A9174_02370 [inositol transport system permease protein]/A9174_10595 [inositol transport system permease protein] + A9174_16235 [ibpA]/A9174_02365 [inositol transport system substrate-binding protein]/A9174_10600 [inositol transport system substrate-binding protein] (relation type not given).
- Glycerol is linked to the complex of A9174_22130 [glpS] + A9174_22145 [glpQ] + A9174_22140 [glpP] + A9174_22155 [glpV] + A9174_22135 [glpT] (relation type not given).

Genes
- A9174_17970: thiosulfate transporter subunit [K02048]
- A9174_18000: sulfate transporter subunit [K23163]
- A9174_17995: sulfate ABC transporter permease subunit CysT [K02046]
- A9174_17990: sulfate ABC transporter permease subunit CysW [K02047]
- A9174_17985: sulfate ABC transporter ATP-binding protein [K02045; EC 7.3.2.3]
- A9174_04285: taurine ABC transporter substrate-binding protein [K15551]
- A9174_10740: taurine ABC transporter substrate-binding protein [K15551]
- A9174_04275: taurine ABC transporter permease [K15552]
- A9174_10750: taurine ABC transporter permease [K15552]
- tauB (A9174_04280): taurine transporter ATP-binding subunit [K10831; EC 7.6.2.7]
- A9174_10745: nitrate ABC transporter ATP-binding protein [K10831; EC 7.6.2.7]
- A9174_26665: nitrate ABC transporter substrate-binding protein [K15553]
- A9174_26655: ABC transporter permease [K15554]
- A9174_26660: mannosyltransferase [K15555; EC 7.6.2.14]
- A9174_18765: molybdate ABC transporter substrate-binding protein [K02020]
- A9174_18770: molybdate ABC transporter permease [K02018]
- A9174_18775: molybdenum ABC transporter ATP-binding protein [K02017; EC 7.3.2.5]
- A9174_07475: ABC transporter substrate-binding protein [K02012]
- A9174_08055: iron ABC transporter substrate-binding protein [K02012]
- A9174_07480: ABC transporter permease [K02011]
- A9174_08050: iron ABC transporter permease [K02011]
- A9174_07485: spermidine/putrescine ABC transporter ATP-binding protein [K02010; EC 7.2.2.7]
- A9174_08045: sugar ABC transporter [K02010; EC 7.2.2.7]
- A9174_06525: thiamine ABC transporter substrate binding subunit [K02064]
- A9174_06530: thiamine/thiamine pyrophosphate ABC transporter, permease protein [K02063]
- A9174_06535: thiamine ABC transporter, ATP-binding protein [K02062; EC 7.6.2.15]
- A9174_05470: spermidine/putrescine ABC transporter substrate-binding protein [K11069]
- A9174_07295: polyamine ABC transporter substrate-binding protein [K11069]
- A9174_07300: polyamine ABC transporter substrate-binding protein [K11069]
- A9174_10300: putrescine/spermidine ABC transporter substrate-binding protein [K11069]
- A9174_16695: spermidine/putrescine ABC transporter substrate-binding protein [K11069]
- A9174_17720: spermidine/putrescine ABC transporter substrate-binding protein [K11069]
- A9174_23820: ABC transporter substrate-binding protein [K11069]
- A9174_23855: putrescine/spermidine ABC transporter substrate-binding protein [K11069]
- A9174_28865: spermidine/putrescine ABC transporter [K11069]
- A9174_05460: spermidine/putrescine ABC transporter permease [K11070]
- A9174_07315: spermidine/putrescine ABC transporter [K11070]
- A9174_10295: spermidine/putrescine ABC transporter permease PotC [K11070]
- A9174_16700: spermidine/putrescine ABC transporter permease [K11070]
- A9174_17730: peptide ABC transporter permease [K11070]
- A9174_23830: ABC transporter permease [K11070]
- A9174_28870: spermidine/putrescine ABC transporter [K11070]
- A9174_29700: ABC transporter permease [K11070]
- A9174_05465: spermidine/putrescine ABC transporter permease [K11071]
- A9174_07320: spermidine/putrescine ABC transporter [K11071]
- A9174_10290: ABC transporter permease [K11071]
- A9174_16705: ABC transporter permease [K11071]
- A9174_17725: peptide ABC transporter permease [K11071]
- A9174_23825: spermidine/putrescine ABC transporter permease [K11071]
- A9174_28875: spermidine/putrescine ABC transporter [K11071]
- A9174_29695: ABC transporter permease [K11071]
- A9174_05455: spermidine/putrescine ABC transporter ATP-binding protein [K11072; EC 7.6.2.11]
- A9174_07310: Fe3+/spermidine/putrescine ABC transporter ATP-binding protein [K11072; EC 7.6.2.11]
- A9174_10285: spermidine/putrescine ABC transporter ATP-binding protein [K11072; EC 7.6.2.11]
- A9174_16690: ABC transporter ATP-binding protein [K11072; EC 7.6.2.11]
- A9174_17735: spermidine/putrescine ABC transporter ATP-binding protein [K11072; EC 7.6.2.11]
- A9174_23835: spermidine/putrescine ABC transporter ATP-binding protein [K11072; EC 7.6.2.11]
- A9174_28855: spermidine/putrescine ABC transporter ATP-binding protein [K11072; EC 7.6.2.11]
- A9174_29690: ABC transporter ATP-binding protein [K11072; EC 7.6.2.11]
- A9174_13050: spermidine/putrescine ABC transporter substrate-binding protein PotF [K11073]
- A9174_13065: putrescine ABC transporter permease PotI [K11074]
- A9174_13060: putrescine/spermidine ABC transporter permease [K11075]
- A9174_13055: ABC transporter ATP-binding protein [K11076; EC 7.6.2.16]
- A9174_11260: glycine/betaine ABC transporter substrate-binding protein [K02002]
- A9174_26395: glycine/betaine ABC transporter substrate-binding protein [K02002]
- A9174_29030: ABC transporter [K02002]
- A9174_11265: choline ABC transporter permease subunit [K02001]
- A9174_29040: ABC transporter permease [K02001]
- A9174_11270: choline ABC transporter ATP-binding protein [K02000; EC 7.6.2.9]
- A9174_29035: ABC transporter ATP-binding protein [K02000; EC 7.6.2.9]
- A9174_25365: ABC transporter permease [K05845]
- A9174_25350: ABC transporter [K05846]
- A9174_25360: ABC transporter permease [K05846]
- A9174_25355: amino acid ABC transporter ATP-binding protein [K05847; EC 7.6.2.9]
- A9174_02780: sugar ABC transporter ATP-binding protein [K10111; EC 7.5.2.-]
- A9174_03415: sugar ABC transporter ATP-binding protein [K10111; EC 7.5.2.-]
- A9174_10775: ABC transporter ATP-binding protein [K10111; EC 7.5.2.-]
- A9174_01095: ABC transporter ATP-binding protein [K10112; EC 7.5.2.-]
- A9174_01100: ABC transporter ATP-binding protein [K10112; EC 7.5.2.-]
- A9174_02805: sugar ABC transporter ATP-binding protein [K10112; EC 7.5.2.-]
- A9174_05610: ABC transporter [K10112; EC 7.5.2.-]
- A9174_07380: sugar ABC transporter ATP-binding protein [K10112; EC 7.5.2.-]
- A9174_07630: ABC transporter ATP-binding protein [K10112; EC 7.5.2.-]
- A9174_08530: sugar ABC transporter ATP-binding protein [K10112; EC 7.5.2.-]
- A9174_08550: sugar ABC transporter ATP-binding protein [K10112; EC 7.5.2.-]
- A9174_08800: ABC transporter ATP-binding protein [K10112; EC 7.5.2.-]
- A9174_09630: sugar ABC transporter ATP-binding protein [K10112; EC 7.5.2.-]
- A9174_13125: sugar ABC transporter ATP-binding protein [K10112; EC 7.5.2.-]
- A9174_13715: glycerol-3-phosphate ABC transporter ATP-binding protein [K10112; EC 7.5.2.-]
- A9174_15525: sugar ABC transporter ATP-binding protein [K10112; EC 7.5.2.-]
- A9174_17825: glycerol-3-phosphate ABC transporter ATP-binding protein [K10112; EC 7.5.2.-]
- A9174_21585: glycerol-3-phosphate ABC transporter ATP-binding protein [K10112; EC 7.5.2.-]
- A9174_25040: sugar ABC transporter ATP-binding protein [K10112; EC 7.5.2.-]
- A9174_29280: ABC transporter ATP-binding protein [K10112; EC 7.5.2.-]
- A9174_29285: ABC transporter ATP-binding protein [K10112; EC 7.5.2.-]
- A9174_29340: sugar ABC transporter ATP-binding protein [K10112; EC 7.5.2.-]
- A9174_29495: ABC transporter ATP-binding protein [K10112; EC 7.5.2.-]
- A9174_29890: sugar ABC transporter ATP-binding protein [K10112; EC 7.5.2.-]
- A9174_30100: sugar ABC transporter ATP-binding protein [K10112; EC 7.5.2.-]
- A9174_33865: sugar transporter [K10112; EC 7.5.2.-]
- A9174_03435: sugar ABC transporter substrate-binding protein [K10117]
- A9174_13105: ABC transporter substrate-binding protein [K10117]
- A9174_29570: sugar ABC transporter substrate-binding protein [K10117]
- A9174_03430: ABC transporter permease [K10118]
- A9174_13110: ABC transporter permease [K10118]
- A9174_29565: sugar ABC transporter permease [K10118]
- A9174_03425: sugar ABC transporter permease [K10119]
- A9174_13115: ABC transporter permease [K10119]
- A9174_29560: sugar ABC transporter permease [K10119]
- A9174_12575: ABC transporter substrate-binding protein [K10188]
- A9174_12580: lactose ABC transporter permease [K10189]
- A9174_12585: ABC transporter permease [K10190]
- A9174_12590: sugar ABC transporter ATP-binding protein [K10191]
- A9174_02765: sugar ABC transporter substrate-binding protein [K10227]
- A9174_02770: sugar ABC transporter permease [K10228]
- A9174_02775: sugar ABC transporter permease [K10229]
- A9174_01910: alpha-glucoside ABC transporter substrate-binding protein [K10232]
- A9174_01915: alpha-glucoside ABC transporter permease [K10233]
- A9174_01920: alpha-glucoside ABC transporter permease [K10234]
- A9174_01930: ABC transporter ATP-binding protein [K10235]
- A9174_33325: sugar ABC transporter substrate-binding protein [K10546]
- A9174_33335: ABC transporter permease [K10547]
- A9174_33330: ABC transporter ATP-binding protein [K10548; EC 7.5.2.-]
- A9174_21780: organic solvent ABC transporter substrate-binding protein [K02067]
- A9174_21770: organic solvent ABC transporter permease [K02066]
- A9174_21775: ABC transporter ATP-binding protein [K02065]
- A9174_05515: BMP family ABC transporter substrate-binding protein [K07335]
- A9174_09290: BMP family ABC transporter substrate-binding protein [K07335]
- A9174_14070: BMP family ABC transporter substrate-binding protein [K07335]
- A9174_22995: BMP family ABC transporter substrate-binding protein [K07335]
- A9174_05525: ABC transporter permease [K23535]
- A9174_09270: sugar ABC transporter permease [K23535]
- A9174_14080: ABC transporter permease [K23535]
- A9174_22985: sugar ABC transporter permease [K23535]
- A9174_05530: ABC transporter permease [K23536]
- A9174_09265: sugar ABC transporter permease [K23536]
- A9174_14085: ABC transporter permease [K23536]
- A9174_22990: ABC transporter permease [K23536]
- A9174_05520: sugar ABC transporter [K23537]
- A9174_09275: heme ABC transporter ATP-binding protein [K23537]
- A9174_14075: sugar ABC transporter [K23537]
- A9174_22980: ABC transporter [K23537]
- A9174_08785: ABC transporter substrate-binding protein [K17315]
- A9174_09645: sugar ABC transporter substrate-binding protein [K17315]
- A9174_08790: sugar ABC transporter permease [K17316]
- A9174_09640: ABC transporter permease [K17316]
- A9174_08795: sugar ABC transporter permease [K17317]
- A9174_09635: sugar ABC transporter permease [K17317]
- A9174_02485: sugar ABC transporter substrate-binding protein [K10439]
- A9174_02490: sugar ABC transporter substrate-binding protein [K10439]
- A9174_02550: sugar ABC transporter substrate-binding protein [K10439]
- A9174_02605: ABC transporter substrate-binding protein [K10439]
- A9174_05405: ABC transporter substrate-binding protein [K10439]
- A9174_07590: ABC transporter [K10439]
- A9174_08460: sugar ABC transporter substrate-binding protein [K10439]
- A9174_08735: ABC transporter substrate-binding protein [K10439]
- A9174_13190: sugar ABC transporter substrate-binding protein [K10439]
- A9174_15620: LacI family transcriptional regulator [K10439]
- A9174_17015: sugar ABC transporter substrate-binding protein [K10439]
- A9174_17160: sugar ABC transporter substrate-binding protein [K10439]
- A9174_17795: sugar ABC transporter substrate-binding protein [K10439]
- A9174_17900: sugar ABC transporter substrate-binding protein [K10439]
- A9174_17940: ribose ABC transporter substrate-binding protein [K10439]
- A9174_21000: sugar ABC transporter substrate-binding protein [K10439]
- A9174_24840: sugar ABC transporter substrate-binding protein [K10439]
- A9174_26210: ABC transporter substrate-binding protein [K10439]
- A9174_27720: sugar ABC transporter substrate-binding protein [K10439]
- A9174_30325: LacI family transcriptional regulator [K10439]
- A9174_30450: hypothetical protein [K10439]
- A9174_30465: hypothetical protein [K10439]
- A9174_30520: sugar ABC transporter substrate-binding protein [K10439]
- A9174_35170: hypothetical protein [K10439]
- A9174_35185: sugar ABC transporter substrate-binding protein [K10439]
- A9174_35265: ribose ABC transporter [K10439]
- A9174_02470: inner-membrane translocator [K10440]
- A9174_02475: inner-membrane translocator [K10440]
- A9174_02545: ABC transporter permease [K10440]
- A9174_02595: sugar ABC transporter permease [K10440]
- A9174_05415: ABC transporter permease [K10440]
- A9174_05420: ABC transporter permease [K10440]
- A9174_07585: ribose ABC transporter permease [K10440]
- A9174_08465: ribose ABC transporter [K10440]
- A9174_08725: ABC transporter [K10440]
- A9174_13180: ribose ABC transporter permease [K10440]
- A9174_13185: sugar ABC transporter [K10440]
- A9174_15615: ABC transporter permease [K10440]
- A9174_17010: ABC transporter permease [K10440]
- A9174_17145: ribose ABC transporter permease [K10440]
- A9174_17150: ribose ABC transporter permease [K10440]
- A9174_17790: ABC transporter permease [K10440]
- A9174_17800: ABC transporter permease [K10440]
- A9174_17890: sugar ABC transporter permease [K10440]
- A9174_17950: sugar ABC transporter permease [K10440]
- A9174_17955: ABC transporter permease [K10440]
- A9174_21010: ABC transporter permease [K10440]
- A9174_24845: ABC transporter permease [K10440]
- A9174_26215: ABC transporter permease [K10440]
- A9174_27730: ABC transporter permease [K10440]
- A9174_30330: ABC transporter permease [K10440]
- A9174_30340: ABC transporter permease [K10440]
- A9174_30415: hypothetical protein [K10440]
- A9174_30460: hypothetical protein [K10440]
- A9174_30475: hypothetical protein [K10440]
- A9174_30480: ABC transporter permease [K10440]
- A9174_30505: branched-chain amino acid ABC transporter permease [K10440]
- A9174_30510: ABC transporter permease [K10440]
- A9174_35195: ABC transporter permease [K10440]
- A9174_02480: ABC transporter [K10441; EC 7.5.2.7]
- A9174_02555: ABC transporter [K10441; EC 7.5.2.7]
- A9174_02600: D-xylose ABC transporter ATP-binding protein [K10441; EC 7.5.2.7]
- A9174_05410: ABC transporter ATP-binding protein [K10441; EC 7.5.2.7]
- A9174_07580: D-xylose ABC transporter ATP-binding protein [K10441; EC 7.5.2.7]
- A9174_08470: ABC transporter ATP-binding protein [K10441; EC 7.5.2.7]
- A9174_08730: ABC transporter ATP-binding protein [K10441; EC 7.5.2.7]
- A9174_15610: ABC transporter ATP-binding protein [K10441; EC 7.5.2.7]
- A9174_17005: sugar ABC transporter [K10441; EC 7.5.2.7]
- A9174_17155: sugar ABC transporter [K10441; EC 7.5.2.7]
- A9174_17945: sugar ABC transporter ATP-binding protein [K10441; EC 7.5.2.7]
- A9174_21005: ABC transporter [K10441; EC 7.5.2.7]
- A9174_24835: sugar ABC transporter [K10441; EC 7.5.2.7]
- A9174_26220: sugar ABC transporter [K10441; EC 7.5.2.7]
- A9174_27725: ABC transporter ATP-binding protein [K10441; EC 7.5.2.7]
- A9174_30335: ABC transporter ATP-binding protein [K10441; EC 7.5.2.7]
- A9174_30420: hypothetical protein [K10441; EC 7.5.2.7]
- A9174_30455: hypothetical protein [K10441; EC 7.5.2.7]
- A9174_30470: sugar ABC transporter ATP-binding protein [K10441; EC 7.5.2.7]
- A9174_30515: sugar ABC transporter [K10441; EC 7.5.2.7]
- A9174_35190: sugar ABC transporter ATP-binding protein [K10441; EC 7.5.2.7]
- A9174_13655: L-arabinose-binding protein [K10537]
- A9174_13645: sugar ABC transporter permease [K10538]
- A9174_13650: ABC transporter [K10539; EC 7.5.2.12]
- A9174_07150: D-xylose ABC transporter substrate-binding protein [K10543]
- A9174_07155: sugar ABC transporter permease [K10544]
- A9174_07160: ABC transporter ATP-binding protein [K10545; EC 7.5.2.10]
- A9174_28110: sugar ABC transporter [K10552]
- A9174_28105: ABC transporter permease [K10553]
- A9174_28100: sugar ABC transporter ATP-binding protein [K10554]
- A9174_33150: rhamnose ABC transporter substrate-binding protein [K10559]
- A9174_33160: branched-chain amino acid ABC transporter permease [K10560]
- A9174_33165: branched-chain amino acid ABC transporter permease [K10561]
- A9174_33155: D-xylose ABC transporter ATP-binding protein [K10562; EC 7.5.2.-]
- A9174_13170: D-ribose ABC transporter substrate-binding protein [K17202]
- A9174_18790: D-ribose ABC transporter substrate-binding protein [K17202]
- A9174_13155: sugar ABC transporter permease [K17203]
- A9174_18795: sugar ABC transporter permease [K17203]
- A9174_13160: sugar ABC transporter ATP-binding protein [K17204]
- A9174_18800: sugar ABC transporter ATP-binding protein [K17204]
- A9174_16235: LacI family transcriptional regulator [K17208]
- A9174_16245: sugar ABC transporter permease [K17209]
- A9174_16240: D-xylose ABC transporter ATP-binding protein [K17210]
- A9174_02365: rhizopine-binding protein [K17213]
- A9174_10600: rhizopine-binding protein [K17213]
- A9174_02370: ABC transporter [K17214]
- A9174_10595: ABC transporter [K17214]
- A9174_02375: ABC transporter ATP-binding protein [K17215]
- A9174_10590: ABC transporter ATP-binding protein [K17215]
- A9174_22155: ABC transporter substrate-binding protein [K17321]
- A9174_22140: ABC transporter permease [K17322]
- A9174_22145: sugar ABC transporter permease [K17323]
- A9174_22130: ABC transporter ATP-binding protein [K17324]
- A9174_22135: ABC transporter ATP-binding protein [K17325]
- A9174_08020: glycerol 3-phosphate ABC transporter [K05813]
- A9174_08025: glycerol-3-phosphate transporter permease [K05814]
- A9174_08030: ABC transporter permease [K05815]
- A9174_08035: sn-glycerol-3-phosphate ABC transporter ATP-binding protein UgpC [K05816; EC 7.6.2.10]
- A9174_07115: phosphate ABC transporter substrate-binding protein PstS [K02040]
- A9174_07120: phosphate ABC transporter permease subunit PstC [K02037]
- A9174_07125: phosphate ABC transporter, permease protein PstA [K02038]
- A9174_07130: phosphate ABC transporter ATP-binding protein [K02036; EC 7.3.2.1]
- A9174_08655: phosphonate ABC transporter substrate-binding protein [K02044]
- A9174_33610: phosphonate ABC transporter substrate-binding protein [K02044]
- A9174_08645: phosphonate ABC transporter, permease protein PhnE [K02042]
- A9174_08650: phosphonate ABC transporter, permease protein PhnE [K02042]
- A9174_08660: phosphonate ABC transporter ATP-binding protein [K02041; EC 7.3.2.2]
- A9174_26470: amino acid ABC transporter substrate-bindnig protein [K09969]
- A9174_26465: amino acid ABC transporter permease [K09970]
- A9174_26460: amino acid ABC transporter permease [K09971]
- A9174_26455: ABC transporter ATP-binding protein [K09972; EC 7.4.2.1]
- glnQ (A9174_33765): glutamine ABC transporter ATP-binding protein [K09972; EC 7.4.2.1]
- A9174_06555: amino acid ABC transporter substrate-binding protein [K02424]
- A9174_06560: cysteine ABC transporter permease [K10009]
- A9174_06565: ATP-binding protein [K10010; EC 7.4.2.1]
- A9174_01420: ABC transporter permease [K01999]
- A9174_02890: branched-chain amino acid ABC transporter substrate-binding protein [K01999]
- A9174_03315: ABC transporter permease [K01999]
- A9174_06150: branched chain amino acid ABC transporter substrate-binding protein [K01999]
- A9174_13435: ABC transporter substrate-binding protein [K01999]
- A9174_13580: branched-chain amino acid ABC transporter substrate-binding protein [K01999]
- A9174_15430: ABC transporter substrate-binding protein [K01999]
- A9174_15470: ABC transporter substrate-binding protein [K01999]
- A9174_19570: branched-chain amino acid ABC transporter substrate-binding protein [K01999]
- A9174_24465: amino acid-binding protein [K01999]
- A9174_27530: branched chain amino acid ABC transporter substrate-binding protein [K01999]
- A9174_29625: ABC transporter substrate-binding protein [K01999]
- A9174_29710: amino acid ABC transporter substrate-binding protein [K01999]
- A9174_30405: branched-chain amino acid ABC transporter substrate-binding protein [K01999]
- A9174_01430: ABC transporter permease [K01997]
- A9174_01635: branched-chain amino acid ABC transporter permease [K01997]
- A9174_02895: branched-chain amino acid ABC transporter permease [K01997]
- A9174_03300: ABC transporter permease [K01997]
- A9174_06125: branched-chain amino acid ABC transporter permease LivH [K01997]
- A9174_13450: ABC transporter permease [K01997]
- A9174_13590: branched-chain amino acid ABC transporter permease [K01997]
- A9174_15445: ABC transporter permease [K01997]
- A9174_15485: ABC transporter permease [K01997]
- A9174_19575: branched-chain amino acid ABC transporter permease [K01997]
- A9174_29640: ABC transporter permease [K01997]
- A9174_29750: ABC transporter permease [K01997]
- A9174_30400: branched-chain amino acid ABC transporter permease [K01997]
- A9174_01425: ABC transporter permease [K01998]
- A9174_02900: branched-chain amino acid ABC transporter permease [K01998]
- A9174_03295: ABC transporter permease [K01998]
- A9174_06130: branched-chain amino acid ABC transporter permease [K01998]
- A9174_13455: ABC transporter permease [K01998]
- A9174_13585: branched-chain amino acid ABC transporter permease [K01998]
- A9174_15450: ABC transporter permease [K01998]
- A9174_15490: ABC transporter permease [K01998]
- A9174_19580: branched-chain amino acid ABC transporter permease/ATP-binding protein [K01995]
- A9174_29645: ABC transporter permease [K01998]
- A9174_29755: ABC transporter permease [K01998]
- A9174_30395: ABC transporter permease [K01998]
- A9174_01435: ABC transporter ATP-binding protein [K01995]
- A9174_02905: ABC transporter ATP-binding protein [K01995]
- A9174_03310: ABC transporter ATP-binding protein [K01995]
- A9174_06135: ABC transporter [K01995]
- A9174_13440: ABC transporter ATP-binding protein [K01995]
- A9174_13600: ABC transporter ATP-binding protein [K01995]
- A9174_15435: ABC transporter ATP-binding protein [K01995]
- A9174_15475: ABC transporter ATP-binding protein [K01995]
- A9174_29630: ABC transporter ATP-binding protein [K01995]
- A9174_29740: ABC transporter ATP-binding protein [K01995]
- A9174_30390: ABC transporter ATP-binding protein [K01995]
- A9174_01415: ABC transporter ATP-binding protein [K01996]
- A9174_02910: ABC transporter ATP-binding protein [K01996]
- A9174_03305: ABC transporter ATP-binding protein [K01996]
- A9174_06140: ABC transporter ATP-binding protein [K01996]
- A9174_13445: ABC transporter ATP-binding protein [K01996]
- A9174_13595: ABC transporter ATP-binding protein [K01996]
- A9174_15440: ABC transporter ATP-binding protein [K01996]
- A9174_15480: ABC transporter ATP-binding protein [K01996]
- A9174_19585: ABC transporter ATP-binding protein [K01996]
- A9174_29635: ABC transporter ATP-binding protein [K01996]
- A9174_29745: ABC transporter ATP-binding protein [K01996]
- A9174_30385: ABC transporter ATP-binding protein [K01996]
- A9174_03345: metal ABC transporter substrate-binding protein [K02073]
- A9174_03355: ABC transporter permease [K02072]
- A9174_03350: methionine ABC transporter ATP-binding protein [K02071]
- A9174_16785: ABC transporter substrate-binding protein [K11959]
- A9174_21930: urea ABC transporter substrate-binding protein [K11959]
- A9174_29820: ABC transporter substrate-binding protein [K11959]
- A9174_21935: urea ABC transporter permease subunit UrtB [K11960]
- A9174_29800: urea ABC transporter permease subunit UrtB [K11960]
- A9174_21940: urea ABC transporter permease subunit UrtC [K11961]
- A9174_29805: ABC transporter permease [K11961]
- A9174_21945: urea ABC transporter ATP-binding protein UrtD [K11962]
- A9174_29810: ABC transporter ATP-binding protein [K11962]
- A9174_21950: urea ABC transporter ATP-binding subunit UrtE [K11963]
- A9174_29815: ABC transporter ATP-binding protein [K11963]
- A9174_28045: ABC transporter substrate-binding protein [K15580]
- A9174_28040: ABC transporter [K15581]
- A9174_28035: peptide ABC transporter permease [K15582]
- A9174_28030: microcin ABC transporter ATP-binding protein [K10823]
- A9174_00470: peptide ABC transporter substrate-binding protein [K12368]
- A9174_00580: peptide ABC transporter substrate-binding protein [K12368]
- A9174_34100: peptide ABC transporter substrate-binding protein [K12368]
- A9174_00475: ABC transporter permease [K12369]
- A9174_00575: peptide ABC transporter permease [K12369]
- A9174_34105: ABC transporter permease [K12369]
- A9174_00480: ABC transporter permease [K12370]
- A9174_00570: dipeptide ABC transporter permease DppC [K12370]
- A9174_34110: ABC transporter permease [K12370]
- A9174_00485: ABC transporter ATP-binding protein [K12371]
- A9174_34115: ABC transporter ATP-binding protein [K12371]
- A9174_00490: dipeptide/oligopeptide/nickel ABC transporter ATP-binding protein [K12372]
- A9174_00560: peptide ABC transporter ATP-binding protein [K12372]
- A9174_34120: dipeptide/oligopeptide/nickel ABC transporter ATP-binding protein [K12372]
- A9174_00325: hypothetical protein [K13893]
- A9174_00330: hypothetical protein [K13893]
- A9174_00335: microcin ABC transporter permease [K13894]
- A9174_00340: peptide ABC transporter permease [K13895]
- A9174_00345: microcin ABC transporter ATP-binding protein [K13896]
- A9174_28260: biotin transporter BioY [K03523]
- A9174_28690: biotin biosynthesis protein BioY [K03523]
- A9174_28180: ABC transporter permease [K09690]
- A9174_28185: sugar ABC transporter ATP-binding protein [K09691; EC 7.5.2.14]
- A9174_31170: nodulation protein NodJ [K09694]
- A9174_31175: nodulation factor ABC transporter ATP-binding protein NodI [K09695]
- A9174_19260: multidrug ABC transporter substrate-binding protein [K09808]
- A9174_19265: ABC transporter [K09810; EC 7.6.2.-]
- A9174_04945: heme exporter protein CcmD [K02196]
- A9174_25750: heme transporter HemC [K02195]
- A9174_04940: heme exporter protein CcmB [K02194]
- A9174_04935: heme ABC exporter, ATP-binding protein CcmA [K02193; EC 7.6.2.5]
- A9174_26960: LPS export ABC transporter permease LptF [K07091]
- A9174_26965: LPS export ABC transporter permease LptG [K11720]
- A9174_09055: LPS export ABC transporter ATP-binding protein [K06861; EC 7.5.2.5]
- A9174_34300: hypothetical protein [K19341]
- A9174_34295: ABC transporter ATP-binding protein [K19340]
- A9174_07945: cell division protein FtsX [K09811]
- A9174_07950: cell division ATP-binding protein FtsE [K09812]
- A9174_00825: ABC transporter ATP-binding protein [K11085; EC 7.5.2.6]
- A9174_03830: ABC transporter ATP-binding protein [K11085; EC 7.5.2.6]
- A9174_16935: ABC transporter ATP-binding protein [K11085; EC 7.5.2.6]
- A9174_30010: multidrug ABC transporter [K18889]
- A9174_30015: multidrug ABC transporter [K18890]
- A9174_22650: ABC transporter ATP-binding protein [K11004]
- A9174_27180: metal ABC transporter permease [K24821]
- A9174_11385: multidrug ABC transporter ATP-binding protein [K18893]
- A9174_11390: multidrug ABC transporter ATP-binding protein [K18893]
- A9174_12790: Fe3+/spermidine/putrescine ABC transporter ATP-binding protein [K12541]
- A9174_11885: ABC transporter [K12536]
- A9174_13955: type I secretion protein [K12536]
- A9174_31210: peptidase C39 [K20344]
- A9174_03470: ABC transporter ATP-binding protein [K02471]
- A9174_07860: glycosyl transferase family 1 [K02471]
